# Guanine nucleotide-binding protein G(T) subunit gamma-T1 (GNGT1, UniProt P02698)

Organism: Bos taurus

## Regulation
[Muscarinic acetylcholine receptor M1:5-hydroxytryptamine receptor 2C:Gαq:Guanine nucleotide-binding protein G(I)/G(S)/G(T) subunit beta-1:Guanine nucleotide-binding protein G(T) subunit gamma-T1:Tubby protein homolog] activates (+) [Gαq:1-phosphatidylinositol 4,5-bisphosphate phosphodiesterase beta1:Tubby protein homolog:PIP2 [3H]]

## Function
Guanine nucleotide-binding proteins (G proteins) are involved as a modulator or transducer in various transmembrane signaling systems. The beta and gamma chains are required for the GTPase activity, for replacement of GDP by GTP, and for G protein-effector interaction.